Ubiquinone biosynthesis in Trametes cinnabarina

Class: Cofactor biosynthesis. Proteins placed by automatic annotation (unreviewed entries).

Member: 2-methoxy-6-polyprenyl-1,4-benzoquinol methylase (EC 2.1.1.201). Genes: COQ5 (BN946_scf184801.g61, A0A060SER2)
  a 2-methoxy-6-(all-trans-polyprenyl)benzene-1,4-diol + S-adenosyl-L-methionine = a 5-methoxy-2-methyl-3-(all-trans-polyprenyl)benzene-1,4-diol + S-adenosyl-L-homocysteine + H(+) [RHEA:28286]
Member: 3-demethylubiquinol 3-O-methyltransferase (EC 2.1.1.64); polyprenyldihydroxybenzoate methyltransferase (EC 2.1.1.114). Genes: COQ3 (BN946_scf184338.g1, A0A060SQI4)
  a 3-demethylubiquinol + S-adenosyl-L-methionine = a ubiquinol + S-adenosyl-L-homocysteine + H(+) [RHEA:44380]
  a 3-demethylubiquinone + S-adenosyl-L-methionine = a ubiquinone + S-adenosyl-L-homocysteine [RHEA:81215]
  a 3,4-dihydroxy-5-(all-trans-polyprenyl)benzoate + S-adenosyl-L-methionine = a 4-hydroxy-3-methoxy-5-(all-trans-polyprenyl)benzoate + S-adenosyl-L-homocysteine + H(+) [RHEA:44452]
Member: 3-demethoxyubiquinol 3-hydroxylase (EC 1.14.99.60). Genes: COQ7 (BN946_scf184834.g46, A0A060S9S9)
  a 5-methoxy-2-methyl-3-(all-trans-polyprenyl)benzene-1,4-diol + AH2 + O2 = a 3-demethylubiquinol + A + H2O [RHEA:50908]
Member: 4-hydroxy-3-methoxy-5-polyprenylbenzoate decarboxylase (EC 4.1.1.130). Genes: COQ4 (BN946_scf184756.g5, A0A060SEC3)
  a 4-hydroxy-3-methoxy-5-(all-trans-polyprenyl)benzoate + H(+) = a 2-methoxy-6-(all-trans-polyprenyl)phenol + CO2 [RHEA:81179]
